EMBL GEMs Chryseobacterium piscicola DSM 21068: Anaplerotic Reactions
Organism: Chryseobacterium piscicola DSM 21068
5 reactions and 6 genes.
The model file names no subsystems; reactions are grouped by the subsystem or pathway that their identifiers have in BiGG, VMH, KEGG or MetaCyc, so a group may be only a fragment of its pathway.

1. Malic enzyme (NADP) (ME2), EC 1.1.1.40
   L-Malate + NADP+ → CO2 + NADPH + Pyruvate  (cytosol)
   Genes: WP_076450024.1

2. Inorganic diphosphatase (PPA), EC 3.6.1.1
   H2O + Diphosphate → H+ + 2 Phosphate  (cytosol)
   Genes: WP_076448901.1 or WP_076450219.1 or WP_076452799.1

3. Inorganic triphosphatase (PPA2), EC 3.6.1.25
   H2O + Inorganic triphosphate → H+ + Phosphate + Diphosphate  (cytosol)
   Genes: WP_076448901.1 or WP_076450219.1

4. Phosphoenolpyruvate carboxylase (PPC), EC 4.1.1.31
   CO2 + H2O + Phosphoenolpyruvate → H+ + Oxaloacetate + Phosphate  (cytosol)
   Genes: WP_076451160.1

5. Phosphoenolpyruvate carboxykinase (PPCK), EC 4.1.1.49
   ATP + Oxaloacetate → ADP + CO2 + Phosphoenolpyruvate  (cytosol)
   Genes: WP_076449484.1